Organism: Tritonibacter litoralis. Proteins placed by automatic annotation (unreviewed entries).

Sub-pathway: GMP from XMP (L-Gln route)
Step 1 of 1: GMP synthase (glutamine-hydrolyzing) (EC 6.3.5.2). Genes: guaA (GFB49_01970, A0A843YD00)
  XMP + L-glutamine + ATP + H2O = GMP + L-glutamate + AMP + diphosphate + 2 H(+) [RHEA:11680]

Pathway: GMP biosynthesis (purine metabolism) in Tritonibacter litoralis.
